MapMan bin: Protein modification > lipidation > Cys-linked prenylation > type-I protein prenyltransferase heterodimer
Species: Triticum aestivum
Database: MapMan bin assignment (PLAZA 5.0)
Identifier: 18.3.2.1
Parent bin: Protein modification > lipidation > Cys-linked prenylation
Child terms with annotated genes: Protein modification > lipidation > Cys-linked prenylation > type-I protein prenyltransferase heterodimer > subunit alpha (4); Protein modification > lipidation > Cys-linked prenylation > type-I protein prenyltransferase heterodimer > subunit beta (6)

Protein modification > lipidation > Cys-linked prenylation > type-I protein prenyltransferase heterodimer > subunit alpha (4):
TraesCS5B03G0764200, LOC123122168, LOC123112677, LOC123104391

Protein modification > lipidation > Cys-linked prenylation > type-I protein prenyltransferase heterodimer > subunit beta (6):
- LOC100127062 (protein farnesyltransferase subunit beta)
- LOC123060150 (geranylgeranyl transferase type-1 subunit beta)
- LOC123061975 (protein farnesyltransferase subunit beta)
- LOC123068634 (geranylgeranyl transferase type-1 subunit beta)
- LOC123077158 (geranylgeranyl transferase type-1 subunit beta)
- LOC123079088 (protein farnesyltransferase subunit beta)
